One subsystem of Gut microbiome atlas model msp_0848, a genome-scale metabolic model of unclassified Lachnospiraceae (metagenomic species pangenome msp_0848): 8 reactions.
The model file names no subsystems; reactions are grouped by the subsystem or pathway that their identifiers have in BiGG, VMH, KEGG or MetaCyc, so a group may be only a fragment of its pathway.

1. 3-Fumarylpyruvate acylhydrolase, EC 3.7.1.5
   H2O + 3-Fumarylpyruvate -> Pyruvate + H+ + Fumarate  (cytosol)

2. rxn01203, EC 4.1.2.-
   2,4-Dihydroxyhept-2-enedioate -> Pyruvate + 4-Oxobutanoate  (cytosol)

3. 4-Hydroxyphenyllactate:NADP+ oxidoreductase, EC 1.1.1.222, 1.1.1.237
   NADPH + H+ + p-hydroxyphenylpyruvate -> NADP + HPL  (cytosol)

4. 4-Hydroxyphenyllactate:NAD+ oxidoreductase, EC 1.1.1.237
   NADH + H+ + 3-(3,4-Dihydroxyphenyl)pyruvate -> NAD + 3-(3,4-Dihydroxyphenyl)lactate  (cytosol)

5. 5-carboxymethyl-2-hydroxymuconic-semialdehyde:NAD+ oxidoreductase, EC 1.2.1.45, 1.2.1.60
   H2O + NAD + 5-Carboxymethyl-2-hydroxymuconic semialdehyde -> NADH + 2 H+ + 5-Carboxymethyl-2-hydroxymuconate  (cytosol)

6. 5-Carboxymethyl-2-hydroxymuconate, EC 5.3.3.10
   5-Carboxymethyl-2-hydroxymuconate -> 5-Carboxy-2-oxohept-3-enedioate  (cytosol)

7. 5-Carboxymethyl-2-hydroxymuconic-semialdehyde:NADP+ oxidoreductase, EC 1.2.1.45
   H2O + NADP + 5-Carboxymethyl-2-hydroxymuconic semialdehyde -> NADPH + 2 H+ + 5-Carboxymethyl-2-hydroxymuconate  (cytosol)

8. 3,4-Dihydroxyphenylethyleneglycol:NAD+ oxidoreductase, EC 1.1.1.1
   NADH + H+ + 3,4-Dihydroxymandelaldehyde -> NAD + 3,4-Dihydroxyphenylethyleneglycol  (cytosol)

Subsystem: Tyrosine metabolism